Organism: Gluconacetobacter tumulisoli. Proteins placed by automatic annotation (unreviewed entries).

Member: L-erythrulose-1-phosphate isomerase (EC 5.3.1.33). Genes: tpiA (HLH28_08875, A0A7W4PL15)
  L-erythrulose 1-phosphate = D-erythrulose 4-phosphate [RHEA:49588]

Pathway: erythritol degradation (carbohydrate metabolism) in Gluconacetobacter tumulisoli.
